A KEGG organism pathway
Organism: Streptomyces armeniacus (Prokaryotes > Bacteria > Actinomycetota > Streptomyces)
Genes are placed on KEGG's reference pathway by orthology. The organism may not use every step.

Reaction sequence 1
1. Pyruvate + Thiamin diphosphate => 2-(alpha-Hydroxyethyl)thiamine diphosphate. Pyruvate + Thiamin diphosphate <=> 2-(alpha-Hydroxyethyl)thiamine diphosphate + CO2 (R00014, EC 1.2.4.1). Catalysed by pyruvate dehydrogenase E1 component: aceE (DVA86_09215), aceE (DVA86_18135).
2. 2-(alpha-Hydroxyethyl)thiamine diphosphate + Enzyme N6-(lipoyl)lysine <=> [Dihydrolipoyllysine-residue acetyltransferase] S-acetyldihydrolipoyllysine + Thiamin diphosphate (R03270, EC 1.2.4.1). Catalysed by pyruvate dehydrogenase E1 component: aceE.
3. [Dihydrolipoyllysine-residue acetyltransferase] S-acetyldihydrolipoyllysine <=> Acetyl-CoA + Enzyme N6-(dihydrolipoyl)lysine. Acetyl-CoA + Enzyme N6-(dihydrolipoyl)lysine <=> CoA + [Dihydrolipoyllysine-residue acetyltransferase] S-acetyldihydrolipoyllysine (R02569, EC 2.3.1.12). Catalysed by pyruvate dehydrogenase E2 component (dihydrolipoyllysine-residue acetyltransferase): sucB (DVA86_09205).
* Alternative to steps 1-3: Pyruvate => Acetyl-CoA. Pyruvate + CoA + NAD+ <=> Acetyl-CoA + CO2 + NADH + H+ (R00209, EC 1.2.1.104). Catalysed by pyruvate dehydrogenase E1 component: aceE; dihydrolipoyl dehydrogenase: lpdA (DVA86_09200); pyruvate dehydrogenase E2 component (dihydrolipoyllysine-residue acetyltransferase): sucB. Alternatively: 2 Reduced ferredoxin + Acetyl-CoA + CO2 + 2 H+ <=> 2 Oxidized ferredoxin + Pyruvate + CoA (R01196, EC 1.2.7.11). Catalysed by 2-oxoglutarate/2-oxoacid ferredoxin oxidoreductase subunit alpha: DVA86_31750; 2-oxoglutarate/2-oxoacid ferredoxin oxidoreductase subunit beta: DVA86_31755.
4. Enzyme N6-(dihydrolipoyl)lysine <=> Enzyme N6-(lipoyl)lysine. Enzyme N6-(dihydrolipoyl)lysine + NAD+ <=> Enzyme N6-(lipoyl)lysine + NADH + H+ (R07618, EC 1.8.1.4). Catalysed by dihydrolipoyl dehydrogenase: lpdA.

Reaction sequence 2
1. Acetyl-CoA <=> Acetyl phosphate. Acetyl-CoA + Orthophosphate <=> CoA + Acetyl phosphate (R00230, EC 2.3.1.8). Catalysed by phosphate acetyltransferase: DVA86_17045.
2. Acetyl phosphate <=> Acetate. ATP + Acetate <=> ADP + Acetyl phosphate (R00315, EC 2.7.2.1). Catalysed by acetate kinase: DVA86_25430.

Reaction sequence 3
1. Phosphoenolpyruvate + CO2 => Oxaloacetate. Orthophosphate + Oxaloacetate <=> H2O + Phosphoenolpyruvate + CO2 (R00345, EC 4.1.1.31). Catalysed by phosphoenolpyruvate carboxylase: DVA86_31995.
2. Oxaloacetate <=> (S)-Malate. (S)-Malate + NAD+ <=> Oxaloacetate + NADH + H+ (R00342, EC 1.1.1.37). Catalysed by malate dehydrogenase: DVA86_09970.

Further reactions
* Pyruvate <=> Phosphoenolpyruvate. ATP + Pyruvate + Orthophosphate <=> AMP + Phosphoenolpyruvate + Diphosphate (R00206, EC 2.7.9.1). Catalysed by pyruvate, orthophosphate dikinase: DVA86_19685.
* Phosphoenolpyruvate => Pyruvate. ATP + Pyruvate <=> ADP + Phosphoenolpyruvate (R00200, EC 2.7.1.40). Catalysed by pyruvate kinase: pyk (DVA86_23595), pyk (DVA86_25425).
* Acetyl phosphate => Acetate. Acetyl phosphate + H2O <=> Acetate + Orthophosphate (R00317, EC 3.6.1.7). Catalysed by acylphosphatase: DVA86_11625.
* Acetate <=> Acetyl adenylate. ATP + Acetate <=> Diphosphate + Acetyl adenylate (R00316, EC 6.2.1.1). Catalysed by acetyl-CoA synthetase: DVA86_00095, acs (DVA86_14175), DVA86_30910.
* Acetyl adenylate <=> Acetyl-CoA. Acetyl adenylate + CoA <=> AMP + Acetyl-CoA (R00236, EC 6.2.1.1). Catalysed by acetyl-CoA synthetase: DVA86_00095, acs, DVA86_30910.
* Acetyl-CoA => Acetoacetyl-CoA. 2 Acetyl-CoA <=> CoA + Acetoacetyl-CoA (R00238, EC 2.3.1.9). Catalysed by acetyl-CoA C-acetyltransferase: DVA86_07840, DVA86_10785, DVA86_20865, DVA86_24220.
* Acetyl-CoA => (S)-Malate. (S)-Malate + CoA <=> Acetyl-CoA + H2O + Glyoxylate (R00472, EC 2.3.3.9). Catalysed by malate synthase: aceB (DVA86_00195).
* (S)-Malate <=> Pyruvate. (S)-Malate + NAD+ <=> Pyruvate + CO2 + NADH + H+ (R00214, EC 1.1.1.38). Catalysed by malate dehydrogenase (oxaloacetate-decarboxylating): DVA86_01290, DVA86_11290.
* Pyruvate => Oxaloacetate. ATP + Pyruvate + HCO3- <=> ADP + Orthophosphate + Oxaloacetate (R00344, EC 6.4.1.1). Catalysed by pyruvate carboxylase: DVA86_34195.
* Pyruvate => Acetate. Pyruvate + Ubiquinone + H2O <=> Acetate + Ubiquinol + CO2 (R03145, EC 1.2.5.1). Catalysed by pyruvate dehydrogenase (quinone): DVA86_07725, DVA86_26350.
* Acetyl-CoA => Malonyl-CoA. ATP + Acetyl-CoA + HCO3- <=> ADP + Orthophosphate + Malonyl-CoA (R00742, EC 6.4.1.2). Catalysed by acetyl-CoA carboxylase, biotin carboxylase subunit: DVA86_19255; acetyl-CoA/propionyl-CoA/long-chain acyl-CoA carboxylase, biotin carboxylase, biotin carboxyl carrier protein: DVA86_15555.
* Acetyl-CoA => alpha-Isopropylmalate. alpha-Isopropylmalate + CoA <=> Acetyl-CoA + 3-Methyl-2-oxobutanoic acid + H2O (R01213, EC 2.3.3.13). Catalysed by 2-isopropylmalate synthase: DVA86_29300, leuA (DVA86_34630).
* Phosphoenolpyruvate => Pyruvate. Nucleoside triphosphate + Pyruvate <=> NDP + Phosphoenolpyruvate (R02320, EC 2.7.1.40). Catalysed by pyruvate kinase: pyk.
* Oxaloacetate <=> Phosphoenolpyruvate. GTP + Oxaloacetate <=> GDP + Phosphoenolpyruvate + CO2 (R00431, EC 4.1.1.32). Catalysed by phosphoenolpyruvate carboxykinase (GTP): DVA86_14830.
* Oxaloacetate <=> Phosphoenolpyruvate. ITP + Oxaloacetate <=> IDP + Phosphoenolpyruvate + CO2 (R00726, EC 4.1.1.32). Catalysed by phosphoenolpyruvate carboxykinase (GTP): DVA86_14830.
* (S)-Malate <=> Fumarate. (S)-Malate <=> Fumarate + H2O (R01082, EC 4.2.1.2). Catalysed by fumarate hydratase, class I: DVA86_16220; fumarate hydratase, class II: DVA86_16225.
* (S)-Lactate => Acetate. (S)-Lactate + Oxygen <=> Acetate + CO2 + H2O (R00319, EC 1.13.12.4). Catalysed by lactate 2-monooxygenase: DVA86_28320.
* Ethanol <=> Acetaldehyde. Ethanol + NADP+ <=> Acetaldehyde + NADPH + H+ (R00746, EC 1.1.1.2). Catalysed by alcohol dehydrogenase (NADP+): DVA86_15430, DVA86_20970.
* Acetaldehyde <=> Acetate. Acetaldehyde + NAD+ + H2O <=> Acetate + NADH + H+ (R00710, EC 1.2.1.3). Catalysed by aldehyde dehydrogenase (NAD+): DVA86_08720, DVA86_13995, DVA86_15615, DVA86_16525, DVA86_18505.
* Acetaldehyde <=> Acetate. Acetaldehyde + NADP+ + H2O <=> Acetate + NADPH + H+ (R00711, EC 1.2.1.-). Catalysed by aldehyde dehydrogenase: DVA86_04560.
* Ethanol <=> Acetaldehyde. Ethanol + NAD+ <=> Acetaldehyde + NADH + H+ (R00754, EC 1.1.1.1). Catalysed by alcohol dehydrogenase, propanol-preferring: DVA86_02025.
* (R)-S-Lactoylglutathione => (R)-Lactate. (R)-S-Lactoylglutathione + H2O <=> Glutathione + (R)-Lactate (R01736, EC 3.1.2.6). Catalysed by hydroxyacylglutathione hydrolase: DVA86_06665.

This pathway is Pyruvate metabolism - Streptomyces armeniacus.
KEGG pathway sarm00620
Class: Metabolism > Carbohydrate metabolism

Modules complete in this genome
* Phosphate acetyltransferase-acetate kinase pathway, acetyl-CoA => acetate (M00579)
* CAM (Crassulacean acid metabolism), dark (M00168)
* Pyruvate oxidation, pyruvate => acetyl-CoA (M00307)
